Glycine, serine and threonine metabolism - Sedimentisphaera salicampi
KEGG pathway pbp00260
Organism: Sedimentisphaera salicampi (Prokaryotes > Bacteria > Planctomycetota > Sedimentisphaera)
The steps and any description are KEGG's general ones. This genome's genes are matched to them by orthology.
Class: Metabolism > Amino acid metabolism

## Threonine biosynthesis, aspartate => homoserine => threonine (module M00018, partly present)
1) L-Aspartate => 4-Phospho-L-aspartate. ATP + L-Aspartate <=> ADP + 4-Phospho-L-aspartate (R00480, EC 2.7.2.4). Catalysed by aspartate kinase: lysC (STSP1_01594).
2) 4-Phospho-L-aspartate => L-Aspartate 4-semialdehyde. L-Aspartate 4-semialdehyde + Orthophosphate + NADP+ <=> 4-Phospho-L-aspartate + NADPH + H+ (R02291, EC 1.2.1.11). Catalysed by aspartate-semialdehyde dehydrogenase: asd (STSP1_01163).
3) L-Aspartate 4-semialdehyde <=> L-Homoserine. L-Homoserine + NAD+ <=> L-Aspartate 4-semialdehyde + NADH + H+ (R01773, EC 1.1.1.3). Catalysed by homoserine dehydrogenase: hom (STSP1_01592). Alternatively: L-Homoserine + NADP+ <=> L-Aspartate 4-semialdehyde + NADPH + H+ (R01775, EC 1.1.1.3). Catalysed by homoserine dehydrogenase: hom.
4) L-Homoserine => O-Phospho-L-homoserine. Reaction R01771. No gene is listed for this step.
5) O-Phospho-L-homoserine => L-Threonine. O-Phospho-L-homoserine + H2O <=> L-Threonine + Orthophosphate (R01466, EC 4.2.3.1). Catalysed by threonine synthase: thrC (STSP1_02010).

## Glycine cleavage system (module M00621, partly present)
1) Glycine + Lipoylprotein => [Protein]-S8-aminomethyldihydrolipoyllysine + CO2. Reaction R03425. No gene is listed for this step.
2) [Protein]-S8-aminomethyldihydrolipoyllysine + Tetrahydrofolate <=> Dihydrolipoylprotein + 5,10-Methylenetetrahydrofolate + Ammonia (R04125, EC 2.1.2.10). Catalysed by glycine cleavage system T protein (aminomethyltransferase): gcvT (STSP1_02298).
3) Dihydrolipoylprotein => Lipoylprotein. Dihydrolipoylprotein + NAD+ <=> Lipoylprotein + NADH + H+ (R03815, EC 1.8.1.4). Catalysed by dihydrolipoyl dehydrogenase: lpd (STSP1_01836), pdhD (STSP1_02310).
4) From the substrate of step 2: Glycine + Tetrahydrofolate => Ammonia + 5,10-Methylenetetrahydrofolate. Glycine + Tetrahydrofolate + NAD+ <=> 5,10-Methylenetetrahydrofolate + Ammonia + CO2 + NADH + H+ (R01221, EC 1.4.1.27). Catalysed by dihydrolipoyl dehydrogenase: lpd, pdhD; glycine cleavage system T protein (aminomethyltransferase): gcvT.

## Further reactions
- Glycine <=> L-Serine. 5,10-Methylenetetrahydrofolate + Glycine + H2O <=> Tetrahydrofolate + L-Serine (R00945, EC 2.1.2.1). Catalysed by glycine hydroxymethyltransferase: glyA (STSP1_02131).
- 3-Phospho-D-glycerate <=> 3-Phosphonooxypyruvate. 3-Phospho-D-glycerate + NAD+ <=> 3-Phosphonooxypyruvate + NADH + H+ (R01513, EC 1.1.1.95). Catalysed by D-3-phosphoglycerate dehydrogenase / 2-oxoglutarate reductase: serA (STSP1_00433).
- Sarcosine => Betaine. 2 S-Adenosyl-L-methionine + Sarcosine <=> 2 S-Adenosyl-L-homocysteine + Betaine (R10061, EC 2.1.1.157). Catalysed by sarcosine/dimethylglycine N-methyltransferase: STSP1_02232.
- Glycine => N,N-Dimethylglycine. 2 S-Adenosyl-L-methionine + Glycine <=> 2 S-Adenosyl-L-homocysteine + N,N-Dimethylglycine (R10060, EC 2.1.1.156). Catalysed by glycine/sarcosine N-methyltransferase: STSP1_02231.
- L-Serine => L-Tryptophan. L-Serine + Indoleglycerol phosphate <=> L-Tryptophan + D-Glyceraldehyde 3-phosphate + H2O (R02722, EC 4.2.1.20). Catalysed by tryptophan synthase alpha chain: trpA (STSP1_00760); tryptophan synthase beta chain: trpB_1 (STSP1_00759), trpB_2 (STSP1_01985).
- 2-Phospho-D-glycerate <=> 3-Phospho-D-glycerate (R01518, EC 5.4.2.12). Catalysed by 2,3-bisphosphoglycerate-independent phosphoglycerate mutase: gpmI (STSP1_02185); 2,3-bisphosphoglycerate-independent phosphoglycerate mutase: STSP1_01593.
